Peroxisomal fatty acid beta-oxidation in Lachancea mirantina

Class: Lipid metabolism. Proteins placed by automatic annotation (unreviewed entries).

Member: acyl-CoA oxidase (EC 1.3.3.6). Genes: LAMI_0F11760G (A0A1G4K2K4)
  a 2,3-saturated acyl-CoA + O2 = a (2E)-enoyl-CoA + H2O2 [RHEA:38959]
